Organism: Pararobbsia alpina. Proteins placed by automatic annotation (unreviewed entries).

Sub-pathway: xanthine from guanine
Step 1 of 1: guanine deaminase (EC 3.5.4.3). Genes: guaD (LMG28138_01248, A0A6S7CJL6)
  guanine + H2O + H(+) = xanthine + NH4(+) [RHEA:14665]

Pathway: guanine degradation (purine metabolism) in Pararobbsia alpina.
